Organism: Actinopolyspora mortivallis. Proteins placed by automatic annotation (unreviewed entries).

Sub-pathway: (S)-ureidoglycolate from allantoate (aminidohydrolase route)
Step 1 of 1: allantoicase (EC 3.5.3.4). Genes: alc (CEP50_04845, A0A2T0GZZ1)
  allantoate + H2O = (S)-ureidoglycolate + urea [RHEA:11016]

Pathway: (S)-allantoin degradation (nitrogen metabolism) in Actinopolyspora mortivallis.
